A KEGG organism pathway
Organism: Polaribacter huanghezhanensis (Prokaryotes > Bacteria > Bacteroidota > Polaribacter)
Projected from a reference pathway through KEGG orthologs, so not all of it need apply to this organism.

[Reactions]
- L-Aspartate => 4-Phospho-L-aspartate. ATP + L-Aspartate <=> ADP + 4-Phospho-L-aspartate (R00480, EC 2.7.2.4). Catalysed by aspartate kinase: thrA_1 (KCTC32516_00694), lysC (KCTC32516_00824); bifunctional aspartokinase / homoserine dehydrogenase 1: thrA_2 (KCTC32516_01218).
- Pyruvate + L-Aspartate 4-semialdehyde => (2S,4S)-4-Hydroxy-2,3,4,5-tetrahydrodipicolinate. L-Aspartate 4-semialdehyde + Pyruvate <=> (2S,4S)-4-Hydroxy-2,3,4,5-tetrahydrodipicolinate + H2O (R10147, EC 4.3.3.7). Catalysed by 4-hydroxy-tetrahydrodipicolinate synthase: dapA (KCTC32516_02420).
- (2S,4S)-4-Hydroxy-2,3,4,5-tetrahydrodipicolinate => 2,3,4,5-Tetrahydrodipicolinate. 2,3,4,5-Tetrahydrodipicolinate + NAD+ + H2O <=> (2S,4S)-4-Hydroxy-2,3,4,5-tetrahydrodipicolinate + NADH + H+ (R04198, EC 1.17.1.8). Catalysed by 4-hydroxy-tetrahydrodipicolinate reductase: dapB (KCTC32516_01593).
- (2S,4S)-4-Hydroxy-2,3,4,5-tetrahydrodipicolinate => 2,3,4,5-Tetrahydrodipicolinate. 2,3,4,5-Tetrahydrodipicolinate + NADP+ + H2O <=> (2S,4S)-4-Hydroxy-2,3,4,5-tetrahydrodipicolinate + NADPH + H+ (R04199, EC 1.17.1.8). Catalysed by 4-hydroxy-tetrahydrodipicolinate reductase: dapB.

[Other genes on the map]
- asd (KCTC32516_00806): Aspartate-semialdehyde dehydrogenase [K00133; EC 1.2.1.11]

This pathway is Monobactam biosynthesis - Polaribacter huanghezhanensis.
KEGG pathway phg00261
Class: Metabolism > Biosynthesis of other secondary metabolites
